A KEGG organism pathway
Organism: Colletotrichum lupini (Eukaryotes > Fungi > Ascomycetes > Sordariomycetes)
Genes are placed on KEGG's reference pathway by orthology. The organism may not use every step.

## Reaction sequence 1
Step 1: sn-Glycerol 3-phosphate => 1-Acyl-sn-glycerol 3-phosphate. sn-Glycerol 3-phosphate + Acyl-CoA <=> 1-Acyl-sn-glycerol 3-phosphate + CoA (R00851, EC 2.3.1.15). Catalysed by glycerol-3-phosphate O-acyltransferase / dihydroxyacetone phosphate acyltransferase: CLUP02_00255.
Step 2: 1-Acyl-sn-glycerol 3-phosphate => Phosphatidate. Phosphatidate + CoA <=> 1-Acyl-sn-glycerol 3-phosphate + Acyl-CoA (R02241, EC 2.3.1.51). Catalysed by lysophosphatidate acyltransferase: CLUP02_04181; lysophospholipid acyltransferase: CLUP02_03528; TAG lipase / steryl ester hydrolase / phospholipase A2 / LPA acyltransferase: CLUP02_14414; 1-acylglycerol-3-phosphate O-acyltransferase: CLUP02_09859.
Step 3: Phosphatidate => 1,2-Diacyl-sn-glycerol. Phosphatidate + H2O <=> 1,2-Diacyl-sn-glycerol + Orthophosphate (R02239, EC 3.1.3.4). Catalysed by phosphatidate phosphatase LPIN: CLUP02_13700; diacylglycerol diphosphate phosphatase / phosphatidate phosphatase: CLUP02_11418, CLUP02_12986.
Step 4: 1,2-Diacyl-sn-glycerol => Triacylglycerol. Triacylglycerol + CoA <=> 1,2-Diacyl-sn-glycerol + Acyl-CoA (R02251, EC 2.3.1.20). Catalysed by diacylglycerol O-acyltransferase 1: CLUP02_03746.

## Reaction sequence 2
Step 1: Triacylglycerol => 1,2-Diacyl-sn-glycerol. Triacylglycerol + H2O <=> 1,2-Diacyl-sn-glycerol + Fatty acid (R02250, EC 3.1.1.3). Catalysed by triacylglycerol lipase: CLUP02_10212; TAG lipase / steryl ester hydrolase / phospholipase A2 / LPA acyltransferase: CLUP02_14414; lipase ATG15: CLUP02_04001.
Step 2: 1,2-Diacyl-sn-glycerol => 1-Acylglycerol. 1,2-Diacyl-sn-glycerol + H2O <=> 1-Acylglycerol + Fatty acid (R02687, EC 3.1.1.3). Catalysed by triacylglycerol lipase: CLUP02_10212; TAG lipase / steryl ester hydrolase / phospholipase A2 / LPA acyltransferase: CLUP02_14414; lipase ATG15: CLUP02_04001.
Step 3: 1-Acylglycerol => Glycerol. 1-Acylglycerol + H2O <=> Glycerol + Fatty acid (R01351, EC 3.1.1.23). Catalysed by acylglycerol lipase: CLUP02_10070.

## Further reactions
  sn-Glycerol 3-phosphate => Glycerol. sn-Glycerol 3-phosphate + H2O <=> Glycerol + Orthophosphate (R00841, EC 3.1.3.21). Catalysed by glycerol-1-phosphatase: CLUP02_12437.
  Glycerol => sn-Glycerol 3-phosphate. ATP + Glycerol <=> ADP + sn-Glycerol 3-phosphate (R00847, EC 2.7.1.30). Catalysed by glycerol kinase: CLUP02_00221, CLUP02_01822.
  1-Acylglycerol => 1,2-Diacyl-sn-glycerol. Acyl-CoA + 1-Acylglycerol <=> CoA + 1,2-Diacyl-sn-glycerol (R03755, EC 2.3.1.22). Catalysed by 2-acylglycerol O-acyltransferase 2: CLUP02_05810.
  Digalactosyl-diacylglycerol => 1,2-Diacyl-3-beta-D-galactosyl-sn-glycerol. Digalactosyl-diacylglycerol + H2O <=> 1,2-Diacyl-3-beta-D-galactosyl-sn-glycerol + D-Galactose (R04470, EC 3.2.1.22). Catalysed by alpha-galactosidase: CLUP02_11329, CLUP02_15583.
  1,2-Diacyl-sn-glycerol => Triacylglycerol. Phospholipid + 1,2-Diacyl-sn-glycerol <=> Lysophospholipid + Triacylglycerol (R05333, EC 2.3.1.158). Catalysed by phospholipid:diacylglycerol acyltransferase: CLUP02_06211.
  1-Acylglycerol => 1,2-Diacyl-sn-glycerol. 2,3-Dehydroacyl-CoA + 1-Acylglycerol <=> CoA + 1,2-Diacyl-sn-glycerol (R03756, EC 2.3.1.22). Catalysed by 2-acylglycerol O-acyltransferase 2: CLUP02_05810.
  Glycerone => Glycerone phosphate. ATP + Glycerone <=> ADP + Glycerone phosphate (R01011, EC 2.7.1.29). Catalysed by triose/dihydroxyacetone kinase / FAD-AMP lyase (cyclizing): CLUP02_16847, CLUP02_17623, CLUP02_07917, CLUP02_12908.
  D-Glyceraldehyde <=> D-Glycerate. D-Glyceraldehyde + NAD+ + H2O <=> D-Glycerate + NADH + H+ (R01752, EC 1.2.1.3). Catalysed by aldehyde dehydrogenase (NAD+): CLUP02_14397, CLUP02_17224, CLUP02_01435, CLUP02_02053.
  D-Glycerate => 3-Phospho-D-glycerate. ATP + D-Glycerate <=> ADP + 3-Phospho-D-glycerate (R01514, EC 2.7.1.31). Catalysed by D-glycerate 3-kinase: CLUP02_17371, CLUP02_06836.
  D-Glycerate => 2-Phospho-D-glycerate. D-Glycerate + ATP <=> 2-Phospho-D-glycerate + ADP (R08572, EC 2.7.1.165). Catalysed by glycerate 2-kinase: CLUP02_15834.
  Glycerol <=> Glycerone. Glycerol + NADP+ <=> Glycerone + NADPH + H+ (R01039, EC 1.1.1.156). Catalysed by glycerol 2-dehydrogenase (NADP+): CLUP02_02277, CLUP02_05182.
  Glycerol <=> D-Glyceraldehyde. Glycerol + NADP+ <=> D-Glyceraldehyde + NADPH + H+ (R01041, EC 1.1.1.2). Catalysed by alcohol dehydrogenase (NADP+): CLUP02_14336, CLUP02_16294, CLUP02_16427, CLUP02_17790, CLUP02_04780.

## Compounds on the reference map, across all species
UDP-glucose; Acyl-CoA; sn-Glycerol 3-phosphate; D-Glucose 1-phosphate; Glycerone phosphate; Glycerol; Fatty acid; Acyl-[acyl-carrier protein]; Glycerone; 3-Phospho-D-glycerate; D-Glycerate; Phosphatidate; Triacylglycerol; D-Glyceraldehyde; 2-Phospho-D-glycerate; 1,2-Diacyl-sn-glycerol; 1-Acyl-sn-glycerol 3-phosphate; 3-Hydroxypropanal; 1-Acylglycerol; Acyl phosphate; Propane-1,3-diol; 1,2-Diacyl-3-beta-D-galactosyl-sn-glycerol; 3-D-Glucosyl-1,2-diacylglycerol; 2-Acyl-3-O-(beta-D-galactosyl)-sn-glycerol; 1,2-Diacyl-3-[3-(alpha-D-N-acetylneuraminyl)-beta-D-galactosyl]-sn-glycerol; 3-beta-D-Galactosyl-sn-glycerol; Digalactosyl-diacylglycerol; Acyl1-monogalactosyl-diacylglycerol; Diglucosyldiacylglycerol; Glycerophosphoglycoglycerolipid; Lipoteichoic acid; 1,2-Diacyl-3-alpha-D-glucosyl-sn-glycerol; alpha-Kojibiosyldiacylglycerol; UDP-6-sulfoquinovose; Sulfoquinovosyldiacylglycerol; Glycerophosphoglycoglycerolipid; Lipoteichoic acid; 1,2-Diacyl-3-O-[beta-D-galactosyl-(1->6)-beta-D-galactosyl]-sn-glycerol

The pathway described above: Glycerolipid metabolism - Colletotrichum lupini
KEGG pathway clup00561
Class: Metabolism > Lipid metabolism

## Modules complete in this genome
  Acylglycerol degradation (M00098)
  Triacylglycerol biosynthesis (M00089)

## Related pathways
  Glycolysis / Gluconeogenesis; Fatty acid degradation; Glycerophospholipid metabolism
